Organism: Franconibacter pulveris. Proteins placed by automatic annotation (unreviewed entries).

Sub-pathway: L-glutamate and succinate from L-arginine
Step 1 of 5: arginine N-succinyltransferase (EC 2.3.1.109). Genes: astA (ACH50_14115, A0A0J8VK56)
  succinyl-CoA + L-arginine = N(2)-succinyl-L-arginine + CoA + H(+) [RHEA:15185]
Step 2 of 5: N-succinylarginine dihydrolase (EC 3.5.3.23). Genes: astB (ACH50_14105, A0A0J8VKX8)
  N(2)-succinyl-L-arginine + 2 H2O + 2 H(+) = N(2)-succinyl-L-ornithine + 2 NH4(+) + CO2 [RHEA:19533]
Step 4 of 5: succinylglutamate-semialdehyde dehydrogenase (EC 1.2.1.71). Genes: astD (ACH50_14110, A0A0J8VLC5)
  N-succinyl-L-glutamate 5-semialdehyde + NAD(+) + H2O = N-succinyl-L-glutamate + NADH + 2 H(+) [RHEA:10812]
Step 5 of 5: succinylglutamate desuccinylase (EC 3.5.1.96). Genes: astE (ACH50_14100, A0A0J8VMU8)
  N-succinyl-L-glutamate + H2O = L-glutamate + succinate [RHEA:15169]

Pathway: L-arginine degradation via AST pathway (amino-acid degradation) in Franconibacter pulveris.
